AGORA2 Dorea longicatena ERR1203969: Pentose and glucuronate interconversions
Organism: Dorea longicatena ERR1203969
3 reactions and 4 genes.

1. L-arabinose isomerase, EC 5.3.1.4
   L-arabinose <-> L-Ribulose  (cytosol)
   Genes: ERR1203969.contigs.RAST.CDS.1811

2. L-ribulose-phosphate 4-epimerase, EC 5.1.3.4
   L-Ribulose 5-phosphate <-> D-xylulose 5-phosphate(2-)  (cytosol)
   Genes: ERR1203969.contigs.RAST.CDS.2519 or ERR1203969.contigs.RAST.CDS.1813 or ERR1203969.contigs.RAST.CDS.2455

3. xylose isomerase, EC 5.3.1.5
   aldehydo-D-xylose <-> D-xylulose  (cytosol)